Organism: Aquilegia oxysepala
Source: MapMan bin assignment (PLAZA 5.0)

Dehydrogenase (2):
Aqoxy3G00625 Aqoxy3G00626

Delta-1-pyrroline-5-carboxylate dehydrogenase (1):
Aqoxy3G03293

MapMan bin: Amino acid metabolism > degradation > proline
Identifier: 4.2.3
Parent bin: Amino acid metabolism > degradation
Child terms with annotated genes: Amino acid metabolism > degradation > proline > proline dehydrogenase (2); Amino acid metabolism > degradation > proline > delta-1-pyrroline-5-carboxylate dehydrogenase (1)
